Pathway: Glyoxylate and dicarboxylate metabolism - Rufibacter tibetensis
KEGG pathway rti00630
Organism: Rufibacter tibetensis (Prokaryotes > Bacteria > Bacteroidota > Rufibacter)
Projected from a reference pathway through KEGG orthologs, so not all of it need apply to this organism.
Class: Metabolism > Carbohydrate metabolism

Glyoxylate cycle (module M00012, partly present)
(1) Acetyl-CoA + Oxaloacetate <=> Citrate. Citrate + CoA <=> Acetyl-CoA + H2O + Oxaloacetate (R00351, EC 2.3.3.1). Catalysed by citrate synthase: gltA (DC20_19845).
(2) Citrate <=> cis-Aconitate. Citrate <=> cis-Aconitate + H2O (R01325, EC 4.2.1.3). Catalysed by aconitate hydratase A / 2-methylisocitrate dehydratase: DC20_00995.
(3) cis-Aconitate <=> Isocitrate. Isocitrate <=> cis-Aconitate + H2O (R01900, EC 4.2.1.3). Catalysed by aconitate hydratase A / 2-methylisocitrate dehydratase: DC20_00995.
(4) Isocitrate => Glyoxylate. Reaction R00479. No gene is listed for this step.
(5) Acetyl-CoA + Glyoxylate => (S)-Malate. Reaction R00472 or R00473 then R10612. No gene is listed for this step.
(6) (S)-Malate <=> Oxaloacetate. (S)-Malate + NAD+ <=> Oxaloacetate + NADH + H+ (R00342, EC 1.1.1.37). Catalysed by malate dehydrogenase: DC20_02625.

Propanoyl-CoA metabolism, propanoyl-CoA => succinyl-CoA (module M00741, partly present)
(1) Propanoyl-CoA => (S)-Methylmalonyl-CoA. ATP + Propanoyl-CoA + HCO3- <=> ADP + Orthophosphate + (S)-Methylmalonyl-CoA (R01859, EC 6.4.1.3). Catalysed by propionyl-CoA carboxylase beta subunit: DC20_02440.
(2) (S)-Methylmalonyl-CoA => (R)-Methylmalonyl-CoA. (R)-Methylmalonyl-CoA <=> (S)-Methylmalonyl-CoA (R02765, EC 5.1.99.1). Catalysed by methylmalonyl-CoA/ethylmalonyl-CoA epimerase: DC20_13790.
(3) (R)-Methylmalonyl-CoA <=> Succinyl-CoA (R00833, EC 5.4.99.2). Catalysed by methylmalonyl-CoA mutase: DC20_03035, DC20_03040.

Further reactions
Acetyl-CoA => Acetoacetyl-CoA. 2 Acetyl-CoA <=> CoA + Acetoacetyl-CoA (R00238, EC 2.3.1.9). Catalysed by acetyl-CoA C-acetyltransferase: DC20_21000.
(2S)-Ethylmalonyl-CoA <=> (2R)-Ethylmalonyl-CoA (R09979, EC 5.1.99.1). Catalysed by methylmalonyl-CoA/ethylmalonyl-CoA epimerase: DC20_13790.
2-Phosphoglycolate => Glycolate. 2-Phosphoglycolate + H2O <=> Glycolate + Orthophosphate (R01334, EC 3.1.3.18). Catalysed by phosphoglycolate phosphatase: DC20_01910.
Hydrogen peroxide => Oxygen. 2 Hydrogen peroxide <=> Oxygen + 2 H2O (R00009, EC 1.11.1.6). Catalysed by catalase: DC20_15655.
Glycine => L-Serine. 5,10-Methylenetetrahydrofolate + Glycine + H2O <=> Tetrahydrofolate + L-Serine (R00945, EC 2.1.2.1). Catalysed by glycine hydroxymethyltransferase: glyA (DC20_08725).
Hydroxypyruvate => D-Glycerate. D-Glycerate + NADP+ <=> Hydroxypyruvate + NADPH + H+ (R01392, EC 1.1.1.79). Catalysed by glyoxylate/succinic semialdehyde reductase: DC20_02005.
Glycine => Ammonia. Glycine + Tetrahydrofolate + NAD+ <=> 5,10-Methylenetetrahydrofolate + Ammonia + CO2 + NADH + H+ (R01221, EC 1.4.1.27). Catalysed by glycine cleavage system P protein (glycine dehydrogenase): DC20_09890; dihydrolipoyl dehydrogenase: DC20_10010, DC20_13730; glycine cleavage system T protein (aminomethyltransferase): DC20_03325; glycine cleavage system H protein: DC20_10535.
Glycolate <=> Glyoxylate. Glycolate + NADP+ <=> Glyoxylate + NADPH + H+ (R00465, EC 1.1.1.79). Catalysed by glyoxylate/succinic semialdehyde reductase: DC20_02005.
L-Glutamate => L-Glutamine. ATP + L-Glutamate + Ammonia <=> ADP + Orthophosphate + L-Glutamine (R00253, EC 6.3.1.2). Catalysed by glutamine synthetase: DC20_17825.
Hydroxypyruvate <=> 2-Hydroxy-3-oxopropanoate (R01394, EC 5.3.1.22). Catalysed by hydroxypyruvate isomerase: DC20_05320.
Acetate => Acetyl-CoA. ATP + Acetate + CoA <=> AMP + Diphosphate + Acetyl-CoA (R00235, EC 6.2.1.1). Catalysed by acetyl-CoA synthetase: DC20_03355.
4-Hydroxy-2-oxoglutarate <=> Pyruvate + Glyoxylate (R00470, EC 4.1.3.42). Catalysed by 2-dehydro-3-deoxyphosphogluconate aldolase / (4S)-4-hydroxy-2-oxoglutarate aldolase: DC20_15245.
N-Formylderivatives => Formate. 10-Formyltetrahydrofolate + H2O <=> Formate + Tetrahydrofolate (R00944, EC 3.5.1.10). Catalysed by formyltetrahydrofolate deformylase: DC20_08920.

Modules complete in this genome
Glycine cleavage system (M00621)
